One subsystem of AGORA2 Gordonibacter pamelaeae ERR2221155, a genome-scale metabolic model of Gordonibacter pamelaeae ERR2221155, version 2.01: 8 reactions and 5 genes.
Reactions are grouped by the subsystem they have in other AGORA2 strains.

1. 5aizc decarboxylase, EC 4.1.1.21
   5-amino-1-(5-phospho-D-ribosyl)imidazole-4-carboxylate + H+ → 5-amino-1-(5-phospho-D-ribosyl)imidazole + CO2  (cytoplasm)
   Genes: (ERR2221155.contigs.RAST.CDS.879 and unknown gene) or ERR2221155.contigs.RAST.CDS.879

2. 5-Nucleotidase (IMP), EC 3.1.3.5, 3.1.3.99
   H2O + IMP → Inosine + phosphate  (cytoplasm)
   Genes: ERR2221155.contigs.RAST.CDS.1836

3. Purine-Nucleoside Phosphorylase (Inosine), EC 2.4.2.1, 2.4.2.15
   Inosine + phosphate ⇌ Hypoxanthine + alpha-D-Ribose 1-phosphate  (cytoplasm)
   Genes: ERR2221155.contigs.RAST.CDS.2495

4. Purine-Nucleoside Phosphorylase (Deoxyinosine), EC 2.4.2.1, 2.4.2.4
   Deoxyinosine + phosphate ⇌ 2-Deoxy-D-ribose 1-phosphate + Hypoxanthine  (cytoplasm)
   Genes: ERR2221155.contigs.RAST.CDS.2495

5. Purine-Nucleoside Phosphorylase (Deoxyadenosine), EC 2.4.2.1
   2-deoxyadenosine + phosphate ⇌ 2-Deoxy-D-ribose 1-phosphate + Adenine  (cytoplasm)
   Genes: ERR2221155.contigs.RAST.CDS.2495

6. Purine-Nucleoside Phosphorylase (Deoxyguanosine), EC 2.4.2.1, 2.4.2.4
   Deoxyguanosine + phosphate ⇌ 2-Deoxy-D-ribose 1-phosphate + Guanine  (cytoplasm)
   Genes: ERR2221155.contigs.RAST.CDS.2495

7. Purine-Nucleoside Phosphorylase (Guanosine), EC 2.4.2.1, 2.4.2.15
   Guanosine + phosphate ⇌ Guanine + alpha-D-Ribose 1-phosphate  (cytoplasm)
   Genes: ERR2221155.contigs.RAST.CDS.2495

8. xanthine phosphoribosyltransferase, EC 2.4.2.22, 2.4.2.8
   5-Phospho-alpha-D-ribose 1-diphosphate + Xanthine → Diphosphate + Xanthosine 5-phosphate  (cytoplasm)
   Genes: ERR2221155.contigs.RAST.CDS.3522 or ERR2221155.contigs.RAST.CDS.3232

Genes: ERR2221155.contigs.RAST.CDS.879, ERR2221155.contigs.RAST.CDS.1836, ERR2221155.contigs.RAST.CDS.2495, ERR2221155.contigs.RAST.CDS.3522, ERR2221155.contigs.RAST.CDS.3232

Subsystem: Purine catabolism